Pyrimidine metabolism in Streptomyces turgidiscabies Car8
Subsystem of EMBL GEMs Streptomyces turgidiscabies Car8, a genome-scale metabolic model of Streptomyces turgidiscabies Car8. It holds 5 reactions and 6 genes.
The model file names no subsystems; reactions are grouped by the subsystem or pathway that their identifiers have in BiGG, VMH, KEGG or MetaCyc, so a group may be only a fragment of its pathway.

1. DCMP deaminase (DCMPDA), EC 3.5.4.12
   DCMP + H+ + H2O <-> DUMP + Ammonium  (cytosol)
   Genes: PV735_RS19945 [WP_006375460_1] or PV735_RS07090 [WP_006382410_1]

2. Thymidylate synthase (FAD dependent) (TMDS3), EC 2.1.1.148
   DUMP + H+ + 5,10-Methylenetetrahydrofolate + NADPH -> DTMP + NADP+ + 5,6,7,8-Tetrahydrofolate  (cytosol)
   Genes: thyX [WP_006375296_1]

3. DCTP deaminase (DCTPD2), EC 3.5.4.13
   CTP + H+ + H2O -> Ammonium + UTP  (cytosol)
   Genes: PV735_RS32015 [WP_006383606_1]

4. ITP:cytidine 5'-phosphotransferase (ITCY), EC 2.7.1.48
   Cytidine + ITP -> CMP + H+ + IDP  (cytosol)
   Genes: upp [WP_006375066_1] or PV735_RS04535 [WP_006378038_1]

5. Uridine kinase (ITP:Uridine) (URIK3), EC 2.7.1.48
   ITP + Uridine -> H+ + IDP + UMP  (cytosol)
   Genes: upp [WP_006375066_1] or PV735_RS04535 [WP_006378038_1]